L-proline degradation into L-glutamate in Johnevansia muelleri (SeqCode)

Class: Amino-acid degradation. Proteins placed by automatic annotation (unreviewed entries).

Sub-pathway: L-glutamate from L-proline
Step 2 of 2: L-glutamate gamma-semialdehyde dehydrogenase (EC 1.2.1.88); proline dehydrogenase (EC 1.5.5.2). Genes: putA (CEM_175, A0A078KEK7)
  L-glutamate 5-semialdehyde + NAD(+) + H2O = L-glutamate + NADH + 2 H(+) [RHEA:30235]
  L-proline + a quinone = (S)-1-pyrroline-5-carboxylate + a quinol + H(+) [RHEA:23784]
